Organism: Oryza minuta

Inferred computationally, by protein orthology, from the curated rice pathway; names of forms and residue numbers follow that pathway's proteins.

Steps in order:

1. Formation of Okazaki fragments
Reaction: Processive complex -> Processive complex:Okazaki fragment
Compartment: nucleoplasm
Enzyme or catalyst: DNA polymerase delta tetramer, DNA-directed DNA polymerase activity (EC 2.7.7.7)
Where:
  Processive complex = complex of DNA polymerase delta tetramer, RNA primer:DNA primer:origin duplex:PCNA homotrimer
  DNA polymerase delta tetramer = complex of Homologues of POLD1, MiLcomp141915_c0_seq1, Ghost homologue of POLD3, Ghost homologue of POLD4
  Homologues of POLD1 = any of MiLcomp140865_c0_seq1, MiLcomp140865_c0_seq2
  RNA primer:DNA primer:origin duplex:PCNA homotrimer = complex of RNA primer:origin duplex:DNA primer, PCNA homotrimer
  RNA primer:origin duplex:DNA primer = complex of DNA primer, RNA primer:origin duplex:DNA polymerase alpha:primase complex
  RNA primer:origin duplex:DNA polymerase alpha:primase complex = complex of RNA primer, origin of replication, DNA polymerase alpha:primase
  DNA polymerase alpha:primase = complex of Ghost homologue of POLA1, Ghost homologue of POLA2, Ghost homologue of POLA3, Ghost homologue of POLA4
  PCNA homotrimer = complex of 3 Homologues of PCNA
  Homologues of PCNA = any of MiLcomp135414_c0_seq1, MiLcomp135414_c0_seq2
  Processive complex:Okazaki fragment = complex of Processive complex, Okazaki fragment
Follows, from another pathway: Formation of Processive complex
Leads to: step 2

2. Formation of Flap intermediate
Reaction: Processive complex:Okazaki fragment -> Processive complex:Okazaki fragment:Flap
Compartment: nucleoplasm
Where:
  Processive complex:Okazaki fragment:Flap = complex of Processive complex:Okazaki fragment, Flap
Leads to: step 3

3. Binding of RPA to the Flap
Reaction: RPA-C + Processive complex:Okazaki fragment:Flap -> Processive complex:Okazaki fragment:Flap:RPA heterotrimer
Compartment: nucleoplasm
Where:
  RPA-C = complex of Homologues of RPA3, Homologues of RPA1C, Ghost homologue of RPA2C
  Homologues of RPA3 = any of MiLcomp96291_c0_seq1, MiLcomp136833_c1_seq1
  Homologues of RPA1C = any of MiLcomp139255_c0_seq1, MiLcomp135961_c0_seq1, MiLcomp132077_c0_seq1
  Processive complex:Okazaki fragment:Flap:RPA heterotrimer = complex of Processive complex:Okazaki fragment:Flap, RPA-C

Participating genes (10): MiLcomp132077_c0_seq1, MiLcomp135414_c0_seq1, MiLcomp135414_c0_seq2, MiLcomp135961_c0_seq1, MiLcomp136833_c1_seq1, MiLcomp139255_c0_seq1, MiLcomp140865_c0_seq1, MiLcomp140865_c0_seq2, MiLcomp141915_c0_seq1, MiLcomp96291_c0_seq1

Name of the pathway: Lagging strand synthesis
Plant Reactome R-OMI-9675885

Part of: DNA strand Elongation